One subsystem of EMBL GEMs Clostridium novyi NT, a genome-scale metabolic model of Clostridium novyi NT: 9 reactions and 8 genes.
The model file names no subsystems; reactions are grouped by the subsystem or pathway that their identifiers have in BiGG, VMH, KEGG or MetaCyc, so a group may be only a fragment of its pathway.

reaction | equation | compartment | EC | gene rule | PMID
2-dehydro-3-deoxy-phosphogluconate aldolase | 2-Dehydro-3-deoxy-D-gluconate 6-phosphate → Glyceraldehyde 3-phosphate + Pyruvate | cytosol | 4.1.2.55 | NT01CX_RS03020 [WP_011721566_1] | -
Transaldolase | Glyceraldehyde 3-phosphate + Sedoheptulose 7-phosphate ⇌ D-Erythrose 4-phosphate + D-Fructose 6-phosphate | cytosol | 2.2.1.2 | fsa [WP_011723192_1] | -
Sedoheptulose 1,7-bisphosphate D-glyceraldehyde-3-phosphate-lyase | Sedoheptulose 1,7-bisphosphate ⇌ Dihydroxyacetone phosphate + D-Erythrose 4-phosphate | cytosol | 4.1.2.13 | - | -
Transketolase | D-Erythrose 4-phosphate + D-Xylulose 5-phosphate ⇌ D-Fructose 6-phosphate + Glyceraldehyde 3-phosphate | cytosol | 2.2.1.1 | NT01CX_RS01985 [WP_011721358_1] and NT01CX_RS01990 [WP_011721359_1] | -
Transketolase | Alpha-D-Ribose 5-phosphate + D-Xylulose 5-phosphate ⇌ Glyceraldehyde 3-phosphate + Sedoheptulose 7-phosphate | cytosol | 2.2.1.1 | NT01CX_RS01985 [WP_011721358_1] and NT01CX_RS01990 [WP_011721359_1] | -
Phosphofructokinase (s7p) | ATP + Sedoheptulose 7-phosphate → ADP + H+ + Sedoheptulose 1,7-bisphosphate | cytosol | 2.7.1.11 | pfkA [WP_011721388_1] | -
Glucose 6 phosphate isomerase | D-Glucose 6-phosphate ⇌ Beta D glucose 6 phosphate | cytosol | 5.3.1.9 | NT01CX_RS09845 [WP_011722896_1] | -
Ribose-5-phosphate isomerase | Alpha-D-Ribose 5-phosphate ⇌ D-Ribulose 5-phosphate | cytosol | 5.3.1.6 | rpiB [WP_011722988_1] | -
Ribulose 5-phosphate 3-epimerase | D-Ribulose 5-phosphate ⇌ D-Xylulose 5-phosphate | cytosol | 5.1.3.1 | rpe [WP_011722307_1] | -

Genes: NT01CX_RS03020, NT01CX_RS09845, pfkA, rpe, rpiB, fsa, NT01CX_RS01985, NT01CX_RS01990

Subsystem: Pentose phosphate pathway